Traes_2AL_F24D031AA targets (part 11 of 14)
Triticum aestivum, PlantRegMap

Genes with the motif in their promoter, continued:
Traes_5BL_9282A3E81, Traes_5BL_92E9B7394, Traes_5BL_9431CAEE4, Traes_5BL_94612A973, Traes_5BL_94BDB613C, Traes_5BL_94C5B581B, Traes_5BL_94E56D120, Traes_5BL_94E74ECFE, Traes_5BL_9581C95D5, Traes_5BL_95A62AF56, Traes_5BL_95EF673E3, Traes_5BL_9627436AE, Traes_5BL_962B6F578, Traes_5BL_96511D473, Traes_5BL_96AAD5F61, Traes_5BL_96EECE364, Traes_5BL_973644818, Traes_5BL_97E563E6B, Traes_5BL_9868BB79F, Traes_5BL_986C40092, Traes_5BL_986E607A5, Traes_5BL_990470B16, Traes_5BL_9A25C13B9, Traes_5BL_9AAEF9581, Traes_5BL_9B3CDC009,
Traes_5BL_9B9753F82, Traes_5BL_9BE35DEC71, Traes_5BL_9C1504362, Traes_5BL_9C3DE77C6, Traes_5BL_9C92722E3, Traes_5BL_9CFA979D61, Traes_5BL_9CFB935C9, Traes_5BL_9D7ABCE22, Traes_5BL_9DCF21485, Traes_5BL_9DD83DB7C, Traes_5BL_9E4ADF969, Traes_5BL_9EB8DE389, Traes_5BL_9EF99EDD3, Traes_5BL_9F73E599F, Traes_5BL_9FCE2D6DB, Traes_5BL_9FDE2A2C4, Traes_5BL_A0A0A5F56, Traes_5BL_A0ED5623C, Traes_5BL_A11A6B056, Traes_5BL_A145F5B1F, Traes_5BL_A14FCABD5, Traes_5BL_A1589C4D7, Traes_5BL_A1D3A3447, Traes_5BL_A2B216782, Traes_5BL_A2EB26BE0,
Traes_5BL_A2F507F1E, Traes_5BL_A2F8DBD92, Traes_5BL_A3C5D7C90, Traes_5BL_A3D471A6F, Traes_5BL_A3D471A6F1, Traes_5BL_A3D471A6F2, Traes_5BL_A3D4BC46F, Traes_5BL_A43ED51BA, Traes_5BL_A448C81F0, Traes_5BL_A4DF3C30D, Traes_5BL_A4F41E1AD, Traes_5BL_A522C62D1, Traes_5BL_A54F2104B, Traes_5BL_A595B1943, Traes_5BL_A5A51EB18, Traes_5BL_A64EEA2EE, Traes_5BL_A667C3D92, Traes_5BL_A6B94E89A2, Traes_5BL_A6B94E89A3, Traes_5BL_A82E5C73D, Traes_5BL_A8701451D, Traes_5BL_A8C19DCED, Traes_5BL_A8C19DCED1, Traes_5BL_A8C4D9A81, Traes_5BL_A8CB3ACF6,
Traes_5BL_A8D70AA38, Traes_5BL_A939C0E65, Traes_5BL_A9C03A6D1, Traes_5BL_A9D6A8D39, Traes_5BL_AA00F9B3E, Traes_5BL_AA72FE5C0, Traes_5BL_AAE5B3832, Traes_5BL_AB802B5C4, Traes_5BL_AC34B91F2, Traes_5BL_ACFF1FF44, Traes_5BL_AD0B83DAC, Traes_5BL_AD563E172, Traes_5BL_AD9944DCC, Traes_5BL_AD9E49059, Traes_5BL_ADDF5F0FF, Traes_5BL_ADF77F4EC, Traes_5BL_AED694385, Traes_5BL_AEEB6621B, Traes_5BL_AEFD946B2, Traes_5BL_AF481EB9B, Traes_5BL_AF4BDE753, Traes_5BL_AF594CF74, Traes_5BL_AFDA80E42, Traes_5BL_B00DC12C0, Traes_5BL_B013EB81C,
Traes_5BL_B038BE0A3, Traes_5BL_B098BF807, Traes_5BL_B0B6E39DC, Traes_5BL_B0E6CD075, Traes_5BL_B0E6CD0751, Traes_5BL_B0F680C06, Traes_5BL_B13010DBD, Traes_5BL_B18888794, Traes_5BL_B1986DF6E, Traes_5BL_B1C98E55D, Traes_5BL_B1C98E55D1, Traes_5BL_B1D508ABC, Traes_5BL_B1F704307, Traes_5BL_B24126570, Traes_5BL_B25BA4447, Traes_5BL_B25C017A2, Traes_5BL_B26F674CF, Traes_5BL_B2D1305D5, Traes_5BL_B2EFA5F4A, Traes_5BL_B2FA0673F, Traes_5BL_B3E5A2386, Traes_5BL_B3E9CF9DC, Traes_5BL_B435EDEF4, Traes_5BL_B477B88E5, Traes_5BL_B4F5F001D,
Traes_5BL_B53DA57D4, Traes_5BL_B55C18B26, Traes_5BL_B55F708EC, Traes_5BL_B59027317, Traes_5BL_B5FEA5AD6, Traes_5BL_B62294C771, Traes_5BL_B69A790AE1, Traes_5BL_B773267F4, Traes_5BL_B795CE108, Traes_5BL_B7BBD43E1, Traes_5BL_B820523A7, Traes_5BL_B8424D2E6, Traes_5BL_B8A381B43, Traes_5BL_B8CF8F5FD, Traes_5BL_B8DA1E400, Traes_5BL_B978074E7, Traes_5BL_BA20DE6DD, Traes_5BL_BAEA21F06, Traes_5BL_BB0F54487, Traes_5BL_BB34986EC, Traes_5BL_BB3E54A34, Traes_5BL_BB8A2AFD6, Traes_5BL_BBA83B81E, Traes_5BL_BBF43A8C4, Traes_5BL_BC56C7E17,
Traes_5BL_BC9BBC101, Traes_5BL_BCA2527DF, Traes_5BL_BCBE66F1D, Traes_5BL_BCEB326F1, Traes_5BL_BCF02BB9E, Traes_5BL_BD06E9603, Traes_5BL_BD3EBE983, Traes_5BL_BE78500E7, Traes_5BL_BF2F369A9, Traes_5BL_BF60CBEDA, Traes_5BL_BF74C88F7, Traes_5BL_BF74C88F71, Traes_5BL_BFB8343D6, Traes_5BL_BFE717C47, Traes_5BL_BFF862CDC, Traes_5BL_C003F6A34, Traes_5BL_C02570726, Traes_5BL_C02AFB6C4, Traes_5BL_C02F72871, Traes_5BL_C0367D3F5, Traes_5BL_C0CF6A069, Traes_5BL_C10835A41, Traes_5BL_C152AE1EA, Traes_5BL_C1D4586B1, Traes_5BL_C1D6B6B74,
Traes_5BL_C1E5BBED1, Traes_5BL_C233FB8CB, Traes_5BL_C2D4F19B1, Traes_5BL_C2F2B539C, Traes_5BL_C2F35ACFA, Traes_5BL_C2FF92AB7, Traes_5BL_C37C4BB96, Traes_5BL_C385B6ACE, Traes_5BL_C3C55741F, Traes_5BL_C3F3A871A, Traes_5BL_C5004677E, Traes_5BL_C503B8BA9, Traes_5BL_C529A7E90, Traes_5BL_C57898165, Traes_5BL_C58BCD39C, Traes_5BL_C6212E220, Traes_5BL_C658A2FE7, Traes_5BL_C6AA038E4, Traes_5BL_C6D32C625, Traes_5BL_C6F2BCE60, Traes_5BL_C7D75157B, Traes_5BL_C81848ED7, Traes_5BL_C83F945F6, Traes_5BL_C872F2275, Traes_5BL_C948BE372,
Traes_5BL_C956E11BB, Traes_5BL_C9B6AFD30, Traes_5BL_CA478811A, Traes_5BL_CA658EEEF, Traes_5BL_CB1C66FC0, Traes_5BL_CB26F3E25, Traes_5BL_CB4717616, Traes_5BL_CB4EED072, Traes_5BL_CB673B549, Traes_5BL_CB9247340, Traes_5BL_CC443DA6C, Traes_5BL_CC5BEE88D, Traes_5BL_CCD48A1CB, Traes_5BL_CCDB985ED, Traes_5BL_CD0C0F738, Traes_5BL_CD93C29F2, Traes_5BL_CDAFBCB9E, Traes_5BL_CDC2BDD47, Traes_5BL_CDC2BDD471, Traes_5BL_CDEBDA136, Traes_5BL_CDF98F11F, Traes_5BL_CE10853BC, Traes_5BL_CE4CF2D8F, Traes_5BL_CE86730FB, Traes_5BL_CF2DC2119,
Traes_5BL_CF40B04B3, Traes_5BL_CF41A0816, Traes_5BL_CF868508E, Traes_5BL_CF90A7CAE, Traes_5BL_CF92DFA60, Traes_5BL_CFCBFDA99, Traes_5BL_D002E00F01, Traes_5BL_D08E8FE65, Traes_5BL_D08E8FE651, Traes_5BL_D0D2C74E9, Traes_5BL_D1D7E73DE, Traes_5BL_D22690682, Traes_5BL_D2950EF82, Traes_5BL_D35EB4105, Traes_5BL_D3C383CF5, Traes_5BL_D42D76D93, Traes_5BL_D440CDD87, Traes_5BL_D4483BD21, Traes_5BL_D477E2A6E, Traes_5BL_D486E2E6A, Traes_5BL_D4C544607, Traes_5BL_D4E7387C9, Traes_5BL_D4F89C0CE, Traes_5BL_D558B7306, Traes_5BL_D5F4C9608,
Traes_5BL_D5F9F2041, Traes_5BL_D61056EE4, Traes_5BL_D64A3D8FC, Traes_5BL_D699B2815, Traes_5BL_D6AED3D85, Traes_5BL_D708F80491, Traes_5BL_D863D0729, Traes_5BL_D87CA8EAF, Traes_5BL_D8830A0DF, Traes_5BL_D88C59519, Traes_5BL_D88C595191, Traes_5BL_D8B1C67B3, Traes_5BL_D8CCF54A5, Traes_5BL_D8D745F37, Traes_5BL_D94855BE0, Traes_5BL_D96519006, Traes_5BL_DA15C88FA, Traes_5BL_DA1DD27FD, Traes_5BL_DA36E44C4, Traes_5BL_DA36E44C41, Traes_5BL_DA5693099, Traes_5BL_DABAFCFC9, Traes_5BL_DB4FAD693, Traes_5BL_DB68F86DB, Traes_5BL_DB79E4660,
Traes_5BL_DB83FBE911, Traes_5BL_DBB9A8546, Traes_5BL_DBE497D58, Traes_5BL_DBF482F4B, Traes_5BL_DC1CB281C, Traes_5BL_DC6216475, Traes_5BL_DCE4C52BA, Traes_5BL_DD4C9F446, Traes_5BL_DD710433A, Traes_5BL_DD7987EDE, Traes_5BL_DE0C53CE2, Traes_5BL_DE1B9668E, Traes_5BL_DECE49DFC, Traes_5BL_DF35BE5AD, Traes_5BL_DF63F0987, Traes_5BL_DF8D1B819, Traes_5BL_DFD0C2417, Traes_5BL_E04569C7B, Traes_5BL_E065DEAB6, Traes_5BL_E1212466B, Traes_5BL_E1895F639, Traes_5BL_E1D1D198E, Traes_5BL_E1FEF86BE, Traes_5BL_E207434E3, Traes_5BL_E220C7864,
Traes_5BL_E4BE45756, Traes_5BL_E529AF3E8, Traes_5BL_E52D2F4B0, Traes_5BL_E60B4121F, Traes_5BL_E635E3E6F, Traes_5BL_E654B7341, Traes_5BL_E65AA1543, Traes_5BL_E70B565CA, Traes_5BL_E71D06865, Traes_5BL_E77938325, Traes_5BL_E78B79932, Traes_5BL_E78CD0979, Traes_5BL_E7D26357B, Traes_5BL_E7F182F88, Traes_5BL_E7FF6CA4A, Traes_5BL_E842A7F9E, Traes_5BL_E87471CC0, Traes_5BL_E900257B1, Traes_5BL_E942C6ACB, Traes_5BL_E98712639, Traes_5BL_E99B4DCCB, Traes_5BL_E9A0FB4CC, Traes_5BL_E9B6D90A6, Traes_5BL_E9EAD042A, Traes_5BL_EA4282F09,
Traes_5BL_EA70F00DB, Traes_5BL_EA85CB6BC, Traes_5BL_EAEE332DB, Traes_5BL_EB3A45005, Traes_5BL_EBD050E21, Traes_5BL_EC6277E0E, Traes_5BL_EC8906F89, Traes_5BL_ECACBE171, Traes_5BL_ECD97BE50, Traes_5BL_ECFA95761, Traes_5BL_ED46C7EEC, Traes_5BL_ED7A90D27, Traes_5BL_EDB3E6AD6, Traes_5BL_EDDACCF24, Traes_5BL_EE6DFB02B, Traes_5BL_EEB05697F, Traes_5BL_EEB3CA8B6, Traes_5BL_EEC64EF0F, Traes_5BL_EF31B70B6, Traes_5BL_EF3CE8FD3, Traes_5BL_EFB550AE3, Traes_5BL_F05005DE1, Traes_5BL_F0528FEF9, Traes_5BL_F0C37D1AE1, Traes_5BL_F0C94BA2D,
Traes_5BL_F11003290, Traes_5BL_F167D5635, Traes_5BL_F17060A6D, Traes_5BL_F171D5279, Traes_5BL_F194010C6, Traes_5BL_F2190AA07, Traes_5BL_F221535E6, Traes_5BL_F24FCFA121, Traes_5BL_F28DF2986, Traes_5BL_F2A064B85, Traes_5BL_F30545076, Traes_5BL_F312E36F7, Traes_5BL_F33A999E9, Traes_5BL_F3404AA56, Traes_5BL_F361784D1, Traes_5BL_F36388166, Traes_5BL_F367A99A7, Traes_5BL_F4886BCFD, Traes_5BL_F48D1D3C6, Traes_5BL_F4CDCA1B4, Traes_5BL_F501C1974, Traes_5BL_F573080E8, Traes_5BL_F5A2E009E, Traes_5BL_F5C09FB11, Traes_5BL_F5F93898F,
Traes_5BL_F63566208, Traes_5BL_F75A6311C, Traes_5BL_F770B58BC, Traes_5BL_F790EA5C3, Traes_5BL_F805597E2, Traes_5BL_F83C809F0, Traes_5BL_F892F7269, Traes_5BL_F8A34CF5A, Traes_5BL_F8A9EEED5, Traes_5BL_F8B465411, Traes_5BL_F8D25EED7, Traes_5BL_F96604671, Traes_5BL_F977DE803, Traes_5BL_FA9F5608C, Traes_5BL_FAABCC38A, Traes_5BL_FAB985C54, Traes_5BL_FB7AA1702, Traes_5BL_FC17DA5AF, Traes_5BL_FC28DECD0, Traes_5BL_FC4E5FB7C, Traes_5BL_FC592C8CC, Traes_5BL_FC6D62A99, Traes_5BL_FCAEAA434, Traes_5BL_FCF62F21B, Traes_5BL_FD7E78F1A,
Traes_5BL_FE2CADC31, Traes_5BL_FE85D06DB, Traes_5BL_FF1CDA020, Traes_5BL_FF36C2889, Traes_5BL_FF98120DF, Traes_5BL_FFAC25A88, Traes_5BL_FFE442D18, Traes_5BL_FFF5B18E1, Traes_5BS_0004BE231, Traes_5BS_012B7F86A, Traes_5BS_022CDBF84, Traes_5BS_03BBAB2C2, Traes_5BS_045DAA841, Traes_5BS_051E309BD, Traes_5BS_0677DFDCD, Traes_5BS_0740DBBB0, Traes_5BS_080D408B0, Traes_5BS_0864680B31, Traes_5BS_09003FAF3, Traes_5BS_097876F2E, Traes_5BS_0A799BA9E, Traes_5BS_0BE445E96, Traes_5BS_0C2001BB3, Traes_5BS_0CF174D11, Traes_5BS_0F66C6171,
Traes_5BS_0F8637ADA, Traes_5BS_10E30C27E, Traes_5BS_13481E081, Traes_5BS_138B56F09, Traes_5BS_18A2B81B6, Traes_5BS_19010BBF8, Traes_5BS_199E47242, Traes_5BS_1B7F34696, Traes_5BS_1D2221052, Traes_5BS_1DCDBA9A0, Traes_5BS_21F9814E6, Traes_5BS_231F0D428, Traes_5BS_24983A82D, Traes_5BS_24E6B4649, Traes_5BS_2662C1633, Traes_5BS_277280744, Traes_5BS_2857E7449, Traes_5BS_285F47541, Traes_5BS_2983EE249, Traes_5BS_2A0BD72CE, Traes_5BS_2A1700040, Traes_5BS_2A3494CEF, Traes_5BS_2B910113E, Traes_5BS_2C00B0492, Traes_5BS_2C1948675,
Traes_5BS_2D6C53E86, Traes_5BS_2DB94D0A6, Traes_5BS_2E3C6FD91, Traes_5BS_2FF723A8F, Traes_5BS_31AC7FC5F, Traes_5BS_321AF7B69, Traes_5BS_32C0484DF, Traes_5BS_33E88D301, Traes_5BS_35204BB0F, Traes_5BS_390C90411, Traes_5BS_391D08F28, Traes_5BS_3A20A1D8B, Traes_5BS_3A21FAA5D, Traes_5BS_3A28D084B, Traes_5BS_3B409615C, Traes_5BS_3D622CF05, Traes_5BS_3F4BB1BB4, Traes_5BS_405EEB4F9, Traes_5BS_41497FE39, Traes_5BS_41909E9B6, Traes_5BS_439DB52FE, Traes_5BS_45A326A9F, Traes_5BS_45F4AAEFF, Traes_5BS_47DF8FE89, Traes_5BS_497F3CA80,
Traes_5BS_49C7C1976, Traes_5BS_4A46C4091, Traes_5BS_4A46C40911, Traes_5BS_4AEB33C26, Traes_5BS_4AF7C9EC5, Traes_5BS_4B7CBAE3F, Traes_5BS_4C0AD2649, Traes_5BS_4D44AE9D6, Traes_5BS_4DE52F9BA, Traes_5BS_4DFDF833A, Traes_5BS_4E3E1D92D, Traes_5BS_4F6BE642E, Traes_5BS_50254EC7B, Traes_5BS_516ED77FA, Traes_5BS_51EB211F7, Traes_5BS_5361C483D, Traes_5BS_5453D6DBD, Traes_5BS_55D8701CA, Traes_5BS_57A319765, Traes_5BS_57BE3DA66, Traes_5BS_585ED2003, Traes_5BS_5AC020AE5, Traes_5BS_5B2E99702, Traes_5BS_5C3BA5328, Traes_5BS_5C71656C2,
Traes_5BS_5CC0002C2, Traes_5BS_5F964C9F1, Traes_5BS_60ECA0F23, Traes_5BS_632C617F3, Traes_5BS_63C5EB32F, Traes_5BS_64122E80D, Traes_5BS_642EB7042, Traes_5BS_643C43ECB, Traes_5BS_6449E6323, Traes_5BS_64875F924, Traes_5BS_65075BADD, Traes_5BS_65843C3D8, Traes_5BS_6680C15ED, Traes_5BS_676084076, Traes_5BS_693478364, Traes_5BS_69B7E10DB, Traes_5BS_69D0FF34C, Traes_5BS_6A54156BB, Traes_5BS_6CEFA0201, Traes_5BS_6D8F1DDEC, Traes_5BS_713978384, Traes_5BS_71BCDDB09, Traes_5BS_733454DB3, Traes_5BS_735791EC5, Traes_5BS_7652B6AF8,
Traes_5BS_79AA85C2D, Traes_5BS_79E68AE70, Traes_5BS_7F2839FD4, Traes_5BS_7F4DF4B91, Traes_5BS_7FCDB6383, Traes_5BS_80242E7D6, Traes_5BS_8063E9B29, Traes_5BS_80C145A13, Traes_5BS_80C46D9C4, Traes_5BS_81D0B22AE, Traes_5BS_829792FF6, Traes_5BS_8351EFCCA, Traes_5BS_8361A85CB, Traes_5BS_837C05E47, Traes_5BS_83CDABBCF, Traes_5BS_855C0C5F3, Traes_5BS_87E15878D, Traes_5BS_8845C568B, Traes_5BS_88C594A72, Traes_5BS_89407615E, Traes_5BS_89A86349E, Traes_5BS_8BB7F57ED, Traes_5BS_8CD712BC5, Traes_5BS_8D0EB1F46, Traes_5BS_8D619EADB,
Traes_5BS_8DA270771, Traes_5BS_8DC644A0D, Traes_5BS_8FB0A0D95, Traes_5BS_90796C6CA, Traes_5BS_92E784CCA, Traes_5BS_9355F8F11, Traes_5BS_938D6B791, Traes_5BS_93C66175D, Traes_5BS_93D7FCCD8, Traes_5BS_940DB64ED, Traes_5BS_9584239E51, Traes_5BS_997E833241, Traes_5BS_9A5DEAB72, Traes_5BS_9AD74E09C, Traes_5BS_9B355628D, Traes_5BS_9BB979CB4, Traes_5BS_9C085A8B1, Traes_5BS_9CBD4F8A9, Traes_5BS_9DF49D4F4, Traes_5BS_9E8C8FAB0, Traes_5BS_9FE1E88B8, Traes_5BS_9FFFDDFAA, Traes_5BS_A1AA7101C, Traes_5BS_A21F7BBFC, Traes_5BS_A37A9B280,
Traes_5BS_A4C6D47E0, Traes_5BS_A5CE9C06F, Traes_5BS_A5DF610DD, Traes_5BS_A6493B41C, Traes_5BS_A651F57B9, Traes_5BS_A89635EA4, Traes_5BS_A9B365A80, Traes_5BS_A9E9E490B, Traes_5BS_AA1D215E9, Traes_5BS_AB86BB5DE, Traes_5BS_AC34B91F2, Traes_5BS_ACBC9FD12, Traes_5BS_AD4B22E19, Traes_5BS_AD7853E99, Traes_5BS_ADA76CE6E, Traes_5BS_AE79E175F, Traes_5BS_AF63E8E5C, Traes_5BS_B2CD001D1, Traes_5BS_B452CCF9E, Traes_5BS_B4E639702, Traes_5BS_B50671EE7, Traes_5BS_B5A6A3EF7, Traes_5BS_B5CE4AD17, Traes_5BS_B691C6114, Traes_5BS_B8E210DE3,
Traes_5BS_B95F39EDC, Traes_5BS_BA0400E10, Traes_5BS_BD4C91D5B, Traes_5BS_BD87F493E, Traes_5BS_BD97A829F, Traes_5BS_BEAE8B4FF, Traes_5BS_BF3C2FF6B, Traes_5BS_C088FFD8B, Traes_5BS_C1A527B70, Traes_5BS_C2ECA1414, Traes_5BS_C3B48D8CC, Traes_5BS_C460CEDFB, Traes_5BS_C54AC2C82, Traes_5BS_C731E0F53, Traes_5BS_C7EF934C9, Traes_5BS_C8575D259, Traes_5BS_C8C312966, Traes_5BS_C92ACDB32, Traes_5BS_CA3861F72, Traes_5BS_CB4AE11A5, Traes_5BS_CC7406DFA, Traes_5BS_CE5746B51, Traes_5BS_CEAB57AA7, Traes_5BS_D0F88D077, Traes_5BS_D120E428B,
Traes_5BS_D3607A7BB, Traes_5BS_D585604F3, Traes_5BS_D6E6B5B93, Traes_5BS_D8F4C91E8, Traes_5BS_D9C608A60, Traes_5BS_D9FA09F0C, Traes_5BS_DB32A8496, Traes_5BS_DBEA2794C, Traes_5BS_DFC509D13, Traes_5BS_E2116F66A, Traes_5BS_E240EA583, Traes_5BS_E406ABEC2, Traes_5BS_E431D5D9D, Traes_5BS_E4C7132A1, Traes_5BS_E5FAD58A8, Traes_5BS_E63B64042, Traes_5BS_E660355D6, Traes_5BS_E7ADA47A4, Traes_5BS_E8AEC2C2B, Traes_5BS_EAD37A091, Traes_5BS_EB8CF1AF2, Traes_5BS_EB8CF1AF21, Traes_5BS_ECA9983E8, Traes_5BS_EED958FCA, Traes_5BS_EF1578ADF,
Traes_5BS_EF723E9A2, Traes_5BS_F128385EB, Traes_5BS_F30056AB3, Traes_5BS_F36388166, Traes_5BS_F3CAAB18F, Traes_5BS_F51F454B1, Traes_5BS_F5683D9E0, Traes_5BS_F5CC380DC, Traes_5BS_F5CC380DC1, Traes_5BS_F6294ED5B, Traes_5BS_FA4ED796F, Traes_5BS_FD73B7A4F, Traes_5DL_009FCBE62, Traes_5DL_00A6988BA, Traes_5DL_0101CDD68, Traes_5DL_0107C8C3A, Traes_5DL_0107C8C3A1, Traes_5DL_014B8CF53, Traes_5DL_022C1DE0A, Traes_5DL_02477C27A, Traes_5DL_0282E7F50, Traes_5DL_029F13A75, Traes_5DL_034CABEFD, Traes_5DL_035CD7486, Traes_5DL_03B04CDE0,
Traes_5DL_03E3F9C28, Traes_5DL_04016F876, Traes_5DL_045B970AE, Traes_5DL_0536EE4FC, Traes_5DL_05524E43E, Traes_5DL_06E515CD3, Traes_5DL_070AF3F74, Traes_5DL_075EEE98A, Traes_5DL_078F2F803, Traes_5DL_07DC060D1, Traes_5DL_0886CB561, Traes_5DL_08E478398, Traes_5DL_08F2AD003, Traes_5DL_090EC5EF4, Traes_5DL_09AFDB53D, Traes_5DL_0A7A22BEB, Traes_5DL_0ADFF145A, Traes_5DL_0C15E31E6, Traes_5DL_0CE0D77011, Traes_5DL_0D8BB1DD6, Traes_5DL_0DCFC1E75, Traes_5DL_0DD5BCE63, Traes_5DL_0E11332BF, Traes_5DL_0F002552F, Traes_5DL_0F3A8B024,
Traes_5DL_0F6643552, Traes_5DL_112D93AC8, Traes_5DL_1170F57B2, Traes_5DL_11A35E16D, Traes_5DL_11EE71881, Traes_5DL_11F618A4D, Traes_5DL_1299E23A4, Traes_5DL_130601979, Traes_5DL_131CA40DA, Traes_5DL_134F29727, Traes_5DL_13931F57D, Traes_5DL_146510FC6, Traes_5DL_1530D705E, Traes_5DL_1544B365B, Traes_5DL_1561C3F21, Traes_5DL_167F3C3CA, Traes_5DL_16B24B57C, Traes_5DL_16E4E263A, Traes_5DL_16E86485F, Traes_5DL_17A1AF8CC, Traes_5DL_17CFFA454, Traes_5DL_17E38786F, Traes_5DL_17F643CA6, Traes_5DL_1861C7DC5, Traes_5DL_188674A62,
Traes_5DL_18D9726A0, Traes_5DL_18F2E78E0, Traes_5DL_191C18950, Traes_5DL_195E7FFEF, Traes_5DL_19917A826, Traes_5DL_19BCC303F, Traes_5DL_19CF37E84, Traes_5DL_1A322A379, Traes_5DL_1C167EFA7, Traes_5DL_1C408ED3D, Traes_5DL_1C4238D48, Traes_5DL_1CD013FAD, Traes_5DL_1CD573458, Traes_5DL_1DBDCFB87, Traes_5DL_1DEAF0A75, Traes_5DL_1F5A3B117, Traes_5DL_1F716B9F5, Traes_5DL_1F83C9D99, Traes_5DL_1FF6005E4, Traes_5DL_202C5B429, Traes_5DL_204DABCBD, Traes_5DL_208B928A8, Traes_5DL_20FF8C565, Traes_5DL_21090CF5B, Traes_5DL_2116F910E,
Traes_5DL_216104BEF, Traes_5DL_2196AFF0C, Traes_5DL_22001731A, Traes_5DL_227F37A1B, Traes_5DL_22AD7AFC5, Traes_5DL_233001BE2, Traes_5DL_235F23FD9, Traes_5DL_2493B1734, Traes_5DL_24E161E8F, Traes_5DL_2548F67F5, Traes_5DL_254F23DBD, Traes_5DL_257CA10EF, Traes_5DL_25A5AE186, Traes_5DL_261B9FB3C, Traes_5DL_26351A867, Traes_5DL_271C1EE10, Traes_5DL_2724CC6DA, Traes_5DL_27BC2D8FE, Traes_5DL_27E86A902, Traes_5DL_2919A4EC9, Traes_5DL_294C4EDB3, Traes_5DL_2CB48D16E, Traes_5DL_2CF55DD05, Traes_5DL_2D658B603, Traes_5DL_2D873A5C1,
Traes_5DL_2E02A59D2, Traes_5DL_2E6379A5D, Traes_5DL_2E82098EE1, Traes_5DL_2EECE45BB, Traes_5DL_2F608D851, Traes_5DL_2FBF68A7E, Traes_5DL_2FE2243C6, Traes_5DL_30008F21F, Traes_5DL_301E0CB01, Traes_5DL_3047074E8, Traes_5DL_309650024, Traes_5DL_30BA5EF01, Traes_5DL_30D70388D, Traes_5DL_3109449E1, Traes_5DL_31D99A5E4, Traes_5DL_327C5EBE2, Traes_5DL_33647905D, Traes_5DL_33A7FAE43, Traes_5DL_3401613B3, Traes_5DL_3468793AD, Traes_5DL_34840E018, Traes_5DL_34C4CB69F, Traes_5DL_34CCC8525, Traes_5DL_34DFCC9F1, Traes_5DL_3524E357C,
Traes_5DL_354B64946, Traes_5DL_35568A706, Traes_5DL_35E6E680B, Traes_5DL_36CB912FF, Traes_5DL_36EB5A3E5, Traes_5DL_371DD7A39, Traes_5DL_375E2A53E, Traes_5DL_37643CD71, Traes_5DL_378D944F7, Traes_5DL_37FC16CC6, Traes_5DL_385138CF0, Traes_5DL_38D7997D0, Traes_5DL_39377FD9E, Traes_5DL_39926945A, Traes_5DL_39AE10F93, Traes_5DL_39C61EFAB, Traes_5DL_3A3D922B9, Traes_5DL_3A981CEF3, Traes_5DL_3B3198A66, Traes_5DL_3BFBC7706, Traes_5DL_3C40CD1D4, Traes_5DL_3C9AAAE2D, Traes_5DL_3C9B69EA2, Traes_5DL_3CE28EBD4, Traes_5DL_3DA8E1B72,
Traes_5DL_3DBA74077, Traes_5DL_3DC0ED961, Traes_5DL_3DD5E98D9, Traes_5DL_3EE9B0FCD, Traes_5DL_3F2DF091A, Traes_5DL_3F362E9A5, Traes_5DL_3F8FEE19A, Traes_5DL_3FF4E75CD, Traes_5DL_3FF985F30, Traes_5DL_3FFB49F69, Traes_5DL_400390D41, Traes_5DL_40334DC5F, Traes_5DL_41989F37D, Traes_5DL_41A8E159A, Traes_5DL_41AEE3AD2, Traes_5DL_41FA2B379, Traes_5DL_4211ABEC3, Traes_5DL_42505571D, Traes_5DL_42A308E5B, Traes_5DL_42D1F9311, Traes_5DL_432CC0CB0, Traes_5DL_43B874DB1, Traes_5DL_43FC1B296, Traes_5DL_441DD388D, Traes_5DL_449478BCB,
Traes_5DL_459051A69, Traes_5DL_45B242D3E1, Traes_5DL_45FA43959, Traes_5DL_469B4E877, Traes_5DL_46C632C69, Traes_5DL_46E3AC8D6, Traes_5DL_47448F729, Traes_5DL_4848855FE, Traes_5DL_4862AE72A, Traes_5DL_4902CC137, Traes_5DL_496D47E2A, Traes_5DL_49795C4EE, Traes_5DL_497C59078, Traes_5DL_4ABC24378, Traes_5DL_4B07965B3, Traes_5DL_4B8443BA3, Traes_5DL_4BE6BE82E, Traes_5DL_4C8A4AD20, Traes_5DL_4CD7217C1, Traes_5DL_4DB54FD3E, Traes_5DL_4E8DD7C5F, Traes_5DL_5019941BF, Traes_5DL_5087E701C, Traes_5DL_50BA3A036, Traes_5DL_50CF460AF,
Traes_5DL_5102E4BB3, Traes_5DL_515DF8026, Traes_5DL_51EE2478D, Traes_5DL_524A2F400, Traes_5DL_537AB8CB6, Traes_5DL_54A3FEA59, Traes_5DL_552D892DE, Traes_5DL_56BDB0133, Traes_5DL_5793710EC, Traes_5DL_57962A4A9, Traes_5DL_5797A124C, Traes_5DL_57F344A7B, Traes_5DL_586F8637A, Traes_5DL_58732C13B, Traes_5DL_590431E44, Traes_5DL_59BE4B778, Traes_5DL_5A3B3C76D, Traes_5DL_5AA03E65E, Traes_5DL_5AA37C7BB, Traes_5DL_5AC9B1908, Traes_5DL_5B9166488, Traes_5DL_5C1B64624, Traes_5DL_5C26BBD7C, Traes_5DL_5D40BDBE9, Traes_5DL_5D70BB49D,
Traes_5DL_5D9A58F00, Traes_5DL_5DE2607B8, Traes_5DL_5DF1A8809, Traes_5DL_5E42F5410, Traes_5DL_5EB580567, Traes_5DL_5EF05FA72, Traes_5DL_5F0417763, Traes_5DL_5F68C8388, Traes_5DL_5FCF0AFAC, Traes_5DL_612CAB51F, Traes_5DL_612CAB51F1, Traes_5DL_62A4CE1CC, Traes_5DL_62CB8AFD3, Traes_5DL_63AB65800, Traes_5DL_63DB7423A, Traes_5DL_63DF8D609, Traes_5DL_640A0E637, Traes_5DL_643823248, Traes_5DL_648804D1D, Traes_5DL_6493620F2, Traes_5DL_64C6A2250, Traes_5DL_655AA1B0A, Traes_5DL_65B8195A0, Traes_5DL_671C4C13A, Traes_5DL_675497E5A,
Traes_5DL_67A6B8CEB, Traes_5DL_6841A51D8, Traes_5DL_6889FCB7A, Traes_5DL_696F6D975, Traes_5DL_6A12758FC, Traes_5DL_6A69A8075, Traes_5DL_6B367A19C, Traes_5DL_6B948A353, Traes_5DL_6B9E89717, Traes_5DL_6BF1A2FC4, Traes_5DL_6BF85DB4D, Traes_5DL_6C7AF6268, Traes_5DL_6C92F272F, Traes_5DL_6CBF61AA4, Traes_5DL_6D88804F2, Traes_5DL_6DC80163A, Traes_5DL_6E6308953, Traes_5DL_6EA9B0076, Traes_5DL_6EAA084AD, Traes_5DL_6F6CAB092, Traes_5DL_6F9693CD8, Traes_5DL_6FB7B7ECE, Traes_5DL_6FDE60001, Traes_5DL_712360E45, Traes_5DL_714654FB4,
Traes_5DL_7222DCC39, Traes_5DL_72940E103, Traes_5DL_730EE3053, Traes_5DL_73134803E, Traes_5DL_73636254D, Traes_5DL_73643A42B, Traes_5DL_7411F3341, Traes_5DL_743B870D9, Traes_5DL_7503D50CA, Traes_5DL_751FA2649, Traes_5DL_753A1DCA0, Traes_5DL_757026D45, Traes_5DL_75D8DFBA7, Traes_5DL_76071BE38, Traes_5DL_761CB8E23, Traes_5DL_764D7BD54, Traes_5DL_7698BE19A, Traes_5DL_76B9DF62C, Traes_5DL_78767F75C, Traes_5DL_788B106BB, Traes_5DL_78FF894AC, Traes_5DL_7902F751D, Traes_5DL_7A35CD284, Traes_5DL_7A47AEC12, Traes_5DL_7A6519141,
Traes_5DL_7AB011C6D, Traes_5DL_7ACFC3249, Traes_5DL_7B1A9F025, Traes_5DL_7B922D9F7, Traes_5DL_7B9A37F48, Traes_5DL_7C0076527, Traes_5DL_7C4757315, Traes_5DL_7C48D896E, Traes_5DL_7C5517ADE, Traes_5DL_7D08D5465, Traes_5DL_7D3922FD1, Traes_5DL_7D6B84447, Traes_5DL_7D9899A98, Traes_5DL_7DAB6AA20, Traes_5DL_7DDDB5C1B, Traes_5DL_7E789B13F, Traes_5DL_7F82B2331, Traes_5DL_7F872A678, Traes_5DL_7F92C0CB9, Traes_5DL_7FB62833B, Traes_5DL_8001F96F8, Traes_5DL_800322CA5, Traes_5DL_80474C1EF, Traes_5DL_814295E4A, Traes_5DL_829C9E9B0,
Traes_5DL_83048ED3E, Traes_5DL_83710E718, Traes_5DL_83C7AB50A, Traes_5DL_83E9D76B3, Traes_5DL_83EA3B962, Traes_5DL_8410302DB, Traes_5DL_8492D9716, Traes_5DL_849F808B4, Traes_5DL_84C86F76D, Traes_5DL_852F246A7, Traes_5DL_8589D69D2, Traes_5DL_85A7A16F4, Traes_5DL_86102CD25, Traes_5DL_872BFB63D, Traes_5DL_876F0FCBE, Traes_5DL_87F629116, Traes_5DL_881BC0560, Traes_5DL_88247E2B8, Traes_5DL_893B796CE, Traes_5DL_8ABDA5A51, Traes_5DL_8AF4803AF, Traes_5DL_8B25591F8, Traes_5DL_8B266EC63, Traes_5DL_8B653AFEC, Traes_5DL_8B7F3F0B3,
Traes_5DL_8BCE30A51, Traes_5DL_8C0B88AAC, Traes_5DL_8D04037AC, Traes_5DL_8D2F67120, Traes_5DL_8E2F3049B, Traes_5DL_8E691AA03, Traes_5DL_8F7AC72B0, Traes_5DL_8FEE31116, Traes_5DL_90126DC7F, Traes_5DL_9013E91B0, Traes_5DL_92E9067DE, Traes_5DL_92F6F4B82, Traes_5DL_935C409FC, Traes_5DL_937130E7B, Traes_5DL_9380AD9CE, Traes_5DL_948204A79, Traes_5DL_949FB750C, Traes_5DL_94F2D0C73, Traes_5DL_9567C90D1, Traes_5DL_95C0550E4, Traes_5DL_95D07E54B, Traes_5DL_95E144096, Traes_5DL_95F4C47A7, Traes_5DL_9612880E0, Traes_5DL_97788E63E,
Traes_5DL_9820335DC, Traes_5DL_9867BCA21, Traes_5DL_98FA0887C, Traes_5DL_991D44931, Traes_5DL_9A75E8557, Traes_5DL_9AB2A256B, Traes_5DL_9B03117D6, Traes_5DL_9B23C116D, Traes_5DL_9BAAB05A6, Traes_5DL_9BB922187, Traes_5DL_9BF4A2140, Traes_5DL_9C6AEC855, Traes_5DL_9CDB3E927, Traes_5DL_9D3342D5B, Traes_5DL_9D4164773, Traes_5DL_9DC4F750A, Traes_5DL_9E1A2158A, Traes_5DL_9FC8D3ECC, Traes_5DL_9FDCF5E9C, Traes_5DL_9FFE6EE521, Traes_5DL_A0AEC0694, Traes_5DL_A0FB7E986, Traes_5DL_A163E89E9, Traes_5DL_A18229396, Traes_5DL_A294CD9A5,
Traes_5DL_A2B66CF15, Traes_5DL_A30E1AE9A, Traes_5DL_A4599E8A7, Traes_5DL_A504D862A, Traes_5DL_A55A10415, Traes_5DL_A603924D5, Traes_5DL_A66A4FD0F, Traes_5DL_A685120FD, Traes_5DL_A6B74DFE0, Traes_5DL_A6B7B0525, Traes_5DL_A6F262275, Traes_5DL_A75494E29, Traes_5DL_A7B727074, Traes_5DL_A939132ED, Traes_5DL_A93C644F4, Traes_5DL_A95A73FFE, Traes_5DL_A98953CFA, Traes_5DL_A9969D596, Traes_5DL_A9EF7BDF8, Traes_5DL_A9F1C97E3, Traes_5DL_AB1A474E7, Traes_5DL_AB1CA60FD, Traes_5DL_AB1CB70B9, Traes_5DL_AC607C4E9, Traes_5DL_AC7C885A0,
Traes_5DL_AC94F31AB, Traes_5DL_ACAAADA59, Traes_5DL_ACC3B2647, Traes_5DL_ACC63BBE8, Traes_5DL_ACCD93448, Traes_5DL_ACDE7FA74, Traes_5DL_ACF5B668F, Traes_5DL_AD4A6B33E, Traes_5DL_AD7E6D267, Traes_5DL_AD8FDEC69, Traes_5DL_AEF2C5DF9, Traes_5DL_AF19326DE, Traes_5DL_AF68D1E45, Traes_5DL_AF6DDC857, Traes_5DL_AFE0A4571, Traes_5DL_AFFA8E9F3, Traes_5DL_B05388270, Traes_5DL_B067AE77E, Traes_5DL_B17F8CC53, Traes_5DL_B1E2378F2, Traes_5DL_B26C238DC, Traes_5DL_B27B448B3, Traes_5DL_B29C9023B, Traes_5DL_B2F166A31, Traes_5DL_B379A9FEF,
Traes_5DL_B3CD02D96, Traes_5DL_B41DA6307, Traes_5DL_B43E0A124, Traes_5DL_B4D40815B, Traes_5DL_B4E921F2C, Traes_5DL_B50ED8913, Traes_5DL_B511EE5E8, Traes_5DL_B5689CC0A, Traes_5DL_B623328B1, Traes_5DL_B62591910, Traes_5DL_B66154575, Traes_5DL_B736043CE, Traes_5DL_B74EDDE7F, Traes_5DL_B772C2382, Traes_5DL_B86FBE9D0, Traes_5DL_B8F5FB8B1, Traes_5DL_B97546DA11, Traes_5DL_B9FA8B372, Traes_5DL_BA3003BC6, Traes_5DL_BA6A0FC20, Traes_5DL_BA9E03030, Traes_5DL_BB02CB81C, Traes_5DL_BB36B8DC3, Traes_5DL_BB590CBA5, Traes_5DL_BB8B4C97E,
Traes_5DL_BBE1FF420, Traes_5DL_BC24DCBD1, Traes_5DL_BC501B3FC, Traes_5DL_BCEFD69DA, Traes_5DL_BD4307B6F, Traes_5DL_BD7FE7805, Traes_5DL_BDE25A669, Traes_5DL_BDED71E0D, Traes_5DL_BF4213CF4, Traes_5DL_BFB1E5328, Traes_5DL_BFBF8064F, Traes_5DL_C055EE24F, Traes_5DL_C09248267, Traes_5DL_C12A18354, Traes_5DL_C1A41151E, Traes_5DL_C1BAD23DD, Traes_5DL_C1D34947C, Traes_5DL_C201E3A0E1, Traes_5DL_C2887911B, Traes_5DL_C3B688FE2, Traes_5DL_C3F949BDC, Traes_5DL_C43A2EA77, Traes_5DL_C47F92764, Traes_5DL_C51700922, Traes_5DL_C53F6D298,
Traes_5DL_C5780ABE7, Traes_5DL_C617B7ACB, Traes_5DL_C617B7ACB1, Traes_5DL_C6C077BB9, Traes_5DL_C70900421, Traes_5DL_C736DAF90, Traes_5DL_C746E1CEC, Traes_5DL_C7F1BB6A0, Traes_5DL_C81F2CFD8, Traes_5DL_C83823AE6, Traes_5DL_C88CFFA6D, Traes_5DL_C8B663B86, Traes_5DL_C91A4AB78, Traes_5DL_C92E862A2, Traes_5DL_C93641E43, Traes_5DL_CA4BE5971, Traes_5DL_CA4DCFC09, Traes_5DL_CA6205A6B, Traes_5DL_CAA2E6646, Traes_5DL_CAF863FF3, Traes_5DL_CB25B2F1A, Traes_5DL_CBACC821F, Traes_5DL_CC1A70B2F, Traes_5DL_CCFE9C1D9, Traes_5DL_CD17C5278,
Traes_5DL_CDF98F11F, Traes_5DL_CDF98F11F1, Traes_5DL_CDF98F11F2, Traes_5DL_CE3474FC7, Traes_5DL_CE35746F9, Traes_5DL_CE48C5E39, Traes_5DL_CE81982AA, Traes_5DL_CEBA87E3F, Traes_5DL_CF299BAA0, Traes_5DL_CF49B4531, Traes_5DL_CF65EC5FA, Traes_5DL_CFB2F7893, Traes_5DL_D0C0AB67C, Traes_5DL_D1095CE51, Traes_5DL_D1308CFAD, Traes_5DL_D14ED05B6, Traes_5DL_D28FDA903, Traes_5DL_D2B6DDD83, Traes_5DL_D2C797D09, Traes_5DL_D314E9749, Traes_5DL_D33B187A6, Traes_5DL_D417BD0E2, Traes_5DL_D418E8B7D, Traes_5DL_D473C031B, Traes_5DL_D55A92426,
Traes_5DL_D576C01A1, Traes_5DL_D67E350F31, Traes_5DL_D794C8995, Traes_5DL_D7E01DE5D, Traes_5DL_D83789EFA, Traes_5DL_D859AA635, Traes_5DL_D8697B9F3, Traes_5DL_D893E1D80, Traes_5DL_D897DFC04, Traes_5DL_D9245519E, Traes_5DL_D9722CD9B, Traes_5DL_D974E5AD1, Traes_5DL_D9BC56521, Traes_5DL_DADAF7DC3, Traes_5DL_DAED86B86, Traes_5DL_DB3E0F735, Traes_5DL_DB5743487, Traes_5DL_DB575B1BC, Traes_5DL_DB93C2CFF, Traes_5DL_DBCE03B4F, Traes_5DL_DBDE7896F, Traes_5DL_DC05BBB89, Traes_5DL_DC9463BD7, Traes_5DL_DCA3277AC, Traes_5DL_DCD57A320
